Organism: Sphingobium amiense. Proteins placed by automatic annotation (unreviewed entries).

Sub-pathway: dimethylallyl diphosphate from (2E)-4-hydroxy-3-methylbutenyl diphosphate
Step 1 of 1: 4-hydroxy-3-methylbut-2-enyl diphosphate reductase (EC 1.17.7.4). Genes: ispH (SAMIE_1020180, A0A494W7H7)
  isopentenyl diphosphate + 2 oxidized [2Fe-2S]-[ferredoxin] + H2O = (2E)-4-hydroxy-3-methylbut-2-enyl diphosphate + 2 reduced [2Fe-2S]-[ferredoxin] + 2 H(+) [RHEA:24488]
  dimethylallyl diphosphate + 2 oxidized [2Fe-2S]-[ferredoxin] + H2O = (2E)-4-hydroxy-3-methylbut-2-enyl diphosphate + 2 reduced [2Fe-2S]-[ferredoxin] + 2 H(+) [RHEA:24825]

Pathway: dimethylallyl diphosphate biosynthesis (isoprenoid biosynthesis) in Sphingobium amiense.
